Upstream protein: Dbf4
Organism: Rattus norvegicus (translated from human by orthology)
Modification: phosphorylation
Evidence: text mining, prediction, high-throughput screens or automatic expansion of pathway diagrams; not curated as such by hand; the effect may be indirect

Proteins and sites reported downstream:
Mcm2: Ser54 [Sparser; PMID 26167883]